Pathway: Tryptophan metabolism - Actinomyces urogenitalis
KEGG pathway auo00380
Organism: Actinomyces urogenitalis (Prokaryotes > Bacteria > Actinomycetota > Actinomyces)
Genes are placed on KEGG's reference pathway by orthology. The organism may not use every step.
Only part of this genome's gene assignments is listed here.
Class: Metabolism > Amino acid metabolism

[Reactions]
2-Oxoadipate => Glutaryl-CoA. 2-Oxoadipate + CoA + NAD+ <=> Glutaryl-CoA + CO2 + NADH + H+ (R01933, EC 1.2.1.-). Catalysed by dihydrolipoyl dehydrogenase: lpdA (R3I39_08945).
